One subsystem of 10089 (GEMsforTrophicLevels), a genome-scale metabolic model of Mus caroli: 32 reactions and 15 genes.

- H+ + malonyl-CoA + oleoyl-CoA -> 3-oxo-11-cis-eicosenoyl-CoA + CO2 + CoA in the cytosol. HMR_2305 (EC 2.3.1.199), encoded by Elovl2 or Elovl7 or Elovl3 or Elovl6 or Elovl1 or Elovl5 or Elovl4. PMID 10970790.
- 3-oxo-11-cis-eicosenoyl-CoA + H+ + NADPH -> 3(S)-hydroxy-11-cis-eicosenoyl-CoA + NADP+ in the cytosol. HMR_2307 (EC 1.1.1.330), encoded by MGP_CAROLIEiJ_G0023996. PMID 10970790.
- 3(S)-hydroxy-11-cis-eicosenoyl-CoA -> H2O + trans,cis-2,11-eicosadienoyl-CoA in the cytosol. HMR_2309 (EC 4.2.1.134), encoded by Higd2a or Hacd2 or Hacd1 or Hacd4 or Hacd3. PMID 10970790.
- H+ + NADPH + trans,cis-2,11-eicosadienoyl-CoA -> (11Z)-eicosenoyl-CoA + NADP+ in the cytosol. HMR_2311 (EC 1.3.1.93), encoded by Tecrl or Tecr. PMID 10970790.
- (11Z)-eicosenoyl-CoA + H+ + malonyl-CoA -> 3-oxo-13cis-docosenoyl-CoA + CO2 + CoA in the cytosol. HMR_2315 (EC 2.3.1.199), encoded by Elovl2 or Elovl7 or Elovl3 or Elovl6 or Elovl1 or Elovl5 or Elovl4. PMID 10970790.
- 3-oxo-13cis-docosenoyl-CoA + H+ + NADPH -> 3(S)-hydroxy-13-cis-docosenoyl-CoA + NADP+ in the cytosol. HMR_2317 (EC 1.1.1.330), encoded by MGP_CAROLIEiJ_G0023996. PMID 10970790.
- 3(S)-hydroxy-13-cis-docosenoyl-CoA -> H2O + trans,cis-2,13-docosadienoyl-CoA in the cytosol. HMR_2319 (EC 4.2.1.134), encoded by Higd2a or Hacd2 or Hacd1 or Hacd4 or Hacd3. PMID 10970790.
- H+ + NADPH + trans,cis-2,13-docosadienoyl-CoA -> (13Z)-docosenoyl-CoA + NADP+ in the cytosol. HMR_2321 (EC 1.3.1.93), encoded by Tecrl or Tecr. PMID 10970790.
- (13Z)-docosenoyl-CoA + H+ + malonyl-CoA -> 3-oxo-cis-15-tetracosaenoyl-CoA + CO2 + CoA in the cytosol. HMR_2324 (EC 2.3.1.199), encoded by Elovl2 or Elovl7 or Elovl3 or Elovl6 or Elovl1 or Elovl5 or Elovl4. PMID 10970790.
- 3-oxo-cis-15-tetracosaenoyl-CoA + H+ + NADPH -> 3(S)-hydroxy-cis-15-tetracosaenoyl-CoA + NADP+ in the cytosol. HMR_2326 (EC 1.1.1.330), encoded by MGP_CAROLIEiJ_G0023996. PMID 10970790.
- 3(S)-hydroxy-cis-15-tetracosaenoyl-CoA -> H2O + trans,cis-2,15-tetracosadienoyl-CoA in the cytosol. HMR_2328 (EC 4.2.1.134), encoded by Higd2a or Hacd2 or Hacd1 or Hacd4 or Hacd3. PMID 10970790.
- H+ + NADPH + trans,cis-2,15-tetracosadienoyl-CoA -> (15Z)-tetracosenoyl-CoA + NADP+ in the cytosol. HMR_2330 (EC 1.3.1.93), encoded by Tecrl or Tecr. PMID 10970790.
- (15Z)-tetracosenoyl-CoA + H+ + malonyl-CoA -> 3-oxo-hexacosenoyl-CoA + CO2 + CoA in the cytosol. Very-Long-Chain 3-Oxoacyl Coenzyme A Synthase (EC 2.3.1.199), encoded by Elovl2 or Elovl7 or Elovl3 or Elovl6 or Elovl1 or Elovl5 or Elovl4. PMID 10970790.
- 3-oxo-hexacosenoyl-CoA + H+ + NADPH -> 3(S)-hydroxy-hexacosenoyl-CoA + NADP+ in the cytosol. Very-Long-Chain 3-Oxoacyl Coenzyme A Reductase (EC 1.1.1.330), encoded by MGP_CAROLIEiJ_G0023996. PMID 10970790.
- 3(S)-hydroxy-hexacosenoyl-CoA -> H2O + trans,cis-2,17-hexacosadienoyl-CoA in the cytosol. Very-Long-Chain (3R)-3-Hydroxyacyl Coenzyme A Dehydratase (EC 4.2.1.134), encoded by Higd2a or Hacd2 or Hacd1 or Hacd4 or Hacd3. PMID 10970790.
- H+ + NADPH + trans,cis-2,17-hexacosadienoyl-CoA -> hexacosenoyl-CoA + NADP+ in the cytosol. Very-Long-Chain Enoyl Coenzyme A Reductase (EC 1.3.1.93), encoded by Tecrl or Tecr. PMID 10970790.
- cis-vaccenoyl-CoA + H+ + malonyl-CoA -> 3-oxo-13-cis-eicosenoyl-CoA + CO2 + CoA in the cytosol. Very-Long-Chain 3-Oxoacyl Coenzyme A Synthase (EC 2.3.1.199), encoded by Elovl2 or Elovl7 or Elovl3 or Elovl6 or Elovl1 or Elovl5 or Elovl4. PMID 10970790.
- 3-oxo-13-cis-eicosenoyl-CoA + H+ + NADPH -> 3(S)-hydroxy-13-cis-eicosenoyl-CoA + NADP+ in the cytosol. Very-Long-Chain 3-Oxoacyl Coenzyme A Reductase (EC 1.1.1.330), encoded by MGP_CAROLIEiJ_G0023996. PMID 10970790.
- 3(S)-hydroxy-13-cis-eicosenoyl-CoA -> H2O + trans,cis-2,13-eicosadienoyl-CoA in the cytosol. Very-Long-Chain (3R)-3-Hydroxyacyl Coenzyme A Dehydratase (EC 4.2.1.134), encoded by Higd2a or Hacd2 or Hacd1 or Hacd4 or Hacd3. PMID 10970790.
- H+ + NADPH + trans,cis-2,13-eicosadienoyl-CoA -> (13Z)-eicosenoyl-CoA + NADP+ in the cytosol. Very-Long-Chain Enoyl Coenzyme A Reductase (EC 1.3.1.93), encoded by Tecrl or Tecr. PMID 10970790.
- (7Z)-octadecenoyl-CoA + H+ + malonyl-CoA -> 3-oxo-9-cis-eicosenoyl-CoA + CO2 + CoA in the cytosol. Very-Long-Chain 3-Oxoacyl Coenzyme A Synthase (EC 2.3.1.199), encoded by Elovl2 or Elovl7 or Elovl3 or Elovl6 or Elovl1 or Elovl5 or Elovl4. PMID 10970790.
- 3-oxo-9-cis-eicosenoyl-CoA + H+ + NADPH -> 3(S)-hydroxy-9-cis-eicosenoyl-CoA + NADP+ in the cytosol. Very-Long-Chain 3-Oxoacyl Coenzyme A Reductase (EC 1.1.1.330), encoded by MGP_CAROLIEiJ_G0023996. PMID 10970790.
- 3(S)-hydroxy-9-cis-eicosenoyl-CoA -> H2O + trans,cis-2,9-eicosadienoyl-CoA in the cytosol. Very-Long-Chain (3R)-3-Hydroxyacyl Coenzyme A Dehydratase (EC 4.2.1.134), encoded by Higd2a or Hacd2 or Hacd1 or Hacd4 or Hacd3. PMID 10970790.
- H+ + NADPH + trans,cis-2,9-eicosadienoyl-CoA -> 9-eicosenoyl-CoA + NADP+ in the cytosol. Very-Long-Chain Enoyl Coenzyme A Reductase (EC 1.3.1.93), encoded by Tecrl or Tecr. PMID 10970790.
- 9-eicosenoyl-CoA + H+ + malonyl-CoA -> 3-oxo-11cis-docosenoyl-CoA + CO2 + CoA in the cytosol. Very-Long-Chain 3-Oxoacyl Coenzyme A Synthase (EC 2.3.1.199), encoded by Elovl2 or Elovl7 or Elovl3 or Elovl6 or Elovl1 or Elovl5 or Elovl4. PMID 10970790.
- 3-oxo-11cis-docosenoyl-CoA + H+ + NADPH -> 3(S)-hydroxy-11-cis-docosenoyl-CoA + NADP+ in the cytosol. Very-Long-Chain 3-Oxoacyl Coenzyme A Reductase (EC 1.1.1.330), encoded by MGP_CAROLIEiJ_G0023996. PMID 10970790.
- 3(S)-hydroxy-11-cis-docosenoyl-CoA -> H2O + trans,cis-2,11-docosadienoyl-CoA in the cytosol. Very-Long-Chain (3R)-3-Hydroxyacyl Coenzyme A Dehydratase (EC 4.2.1.134), encoded by Higd2a or Hacd2 or Hacd1 or Hacd4 or Hacd3. PMID 10970790.
- H+ + NADPH + trans,cis-2,11-docosadienoyl-CoA -> (11Z)-docosenoyl-CoA + NADP+ in the cytosol. Very-Long-Chain Enoyl Coenzyme A Reductase (EC 1.3.1.93), encoded by Tecrl or Tecr. PMID 10970790.
- (6Z,9Z)-octadecadienoyl-CoA + H+ + malonyl-CoA -> 3-oxo-eicosadienoyl-CoA + CO2 + CoA in the cytosol. Very-Long-Chain 3-Oxoacyl Coenzyme A Synthase (EC 2.3.1.199), encoded by Elovl2 or Elovl7 or Elovl3 or Elovl6 or Elovl1 or Elovl5 or Elovl4. PMID 10970790.
- 3-oxo-eicosadienoyl-CoA + H+ + NADPH -> 3(S)-hydroxy-3-oxo-eicosadienoyl-CoA + NADP+ in the cytosol. Very-Long-Chain 3-Oxoacyl Coenzyme A Reductase (EC 1.1.1.330), encoded by MGP_CAROLIEiJ_G0023996. PMID 10970790.
- 3(S)-hydroxy-3-oxo-eicosadienoyl-CoA -> H2O + trans,cis-2,8,11-eicosatrienoyl-CoA in the cytosol. Very-Long-Chain (3R)-3-Hydroxyacyl Coenzyme A Dehydratase (EC 4.2.1.134), encoded by Higd2a or Hacd2 or Hacd1 or Hacd4 or Hacd3. PMID 10970790.
- H+ + NADPH + trans,cis-2,8,11-eicosatrienoyl-CoA -> (8Z,11Z)-eicosadienoyl-CoA + NADP+ in the cytosol. Very-Long-Chain Enoyl Coenzyme A Reductase (EC 1.3.1.93), encoded by Tecrl or Tecr. PMID 10970790.

Genes: Elovl2, Elovl7, Elovl3, Elovl6, Elovl1, Elovl5, Elovl4, MGP_CAROLIEiJ_G0023996, Higd2a, Hacd2, Hacd1, Hacd4, Hacd3, Tecrl, Tecr

Subsystem: Fatty acid biosynthesis (unsaturated)